# Biosynthesis of type II polyketide products - Streptomyces roseirectus
KEGG pathway sroi01057
Organism: Streptomyces roseirectus (Prokaryotes > Bacteria > Actinomycetota > Streptomyces)
Derived from the reference map by orthology, which does not show that the pathway is active here.
Class: Metabolism > Metabolism of terpenoids and polyketides

Reactions:
* Pretetramid => 6-Methylpretetramide. S-Adenosyl-L-methionine + Pretetramid <=> S-Adenosyl-L-homocysteine + 6-Methylpretetramide (R09189, EC 2.1.1.-). Catalysed by C-methyltransferase: IAG44_38015.
* Tetrangomycin <=> Rabelomycin (R06656). Catalysed by bifunctional oxygenase/reductase: IAG44_41455.
* Rabelomycin <=> 11-Deoxylandomycinone (R09346). Catalysed by bifunctional oxygenase/reductase: IAG44_41455.
* 7,9,12-Octaketide intermediate 3 => Octaketide bicyclic intermediate. 7,9,12-Octaketide intermediate 3 <=> Octaketide bicyclic intermediate + H2O (R09305, EC 4.-.-.-). Catalysed by cyclase: IAG44_37985.
* 7,9,12-Decaketide intermediate 3 <=> UWM6 (R09340). Catalysed by cyclase: IAG44_41425.
* UWM6 <=> Rabelomycin (R09341). Catalysed by bifunctional hydroxylase/dehydrase: IAG44_41420.
* 2,3-Dehydro-UWM6 <=> Dehydrorabelomycin (R09343). Catalysed by bifunctional hydroxylase/dehydrase: IAG44_41420.
